Protein glycosylation in Urocolius indicus

Class: Protein modification. Proteins placed by automatic annotation (unreviewed entries).

Member: alpha-1,3-mannosyl-glycoprotein 2-beta-N-acetylglucosaminyltransferase (EC 2.4.1.101). Genes: Mgat1 (UROIND_R14736, A0A852KEL0)
  N(4)-(alpha-D-Man-(1->3)-[alpha-D-Man-(1->3)-[alpha-D-Man-(1->6)]-alpha-D-Man-(1->6)]-beta-D-Man-(1->4)-beta-D-GlcNAc-(1->4)-beta-D-GlcNAc)-L-asparaginyl-[protein] (N-glucan mannose isomer 5A1,2) + UDP-N-acetyl-alpha-D-glucosamine = N(4)-{beta-D-GlcNAc-(1->2)-alpha-D-Man-(1->3)-[alpha-D-Man-(1->3)-[alpha-D-Man-(1->6)]-alpha-D-Man-(1->6)]-beta-D-Man-(1->4)-beta-D-GlcNAc-(1->4)-beta-D-GlcNAc}-L-asparaginyl-[protein] + UDP + H(+) [RHEA:11456]
Member: alpha-1,6-mannosyl-glycoprotein 2-beta-N-acetylglucosaminyltransferase (EC 2.4.1.143). Genes: Mgat2 (UROIND_R14841, A0A852KQU7)
  an N(4)-{beta-D-GlcNAc-(1->2)-alpha-D-Man-(1->3)-[alpha-D-Man-(1->6)]-beta-D-Man-(1->4)-beta-D-GlcNAc-(1->4)-beta-D-GlcNAc}-L-asparaginyl-[protein] + UDP-N-acetyl-alpha-D-glucosamine = N(4)-{beta-D-GlcNAc-(1->2)-alpha-D-Man-(1->3)-[beta-D-GlcNAc-(1->2)-alpha-D-Man-(1->6)]-beta-D-Man-(1->4)-beta-D-GlcNAc-(1->4)-beta-D-GlcNAc}-L-asparaginyl-[protein] + UDP + H(+) [RHEA:12941]
Member: glycoprotein 6-alpha-L-fucosyltransferase (EC 2.4.1.68). Genes: Fut8 (UROIND_R02827, A0A852KQZ7)
  N(4)-{beta-D-GlcNAc-(1->2)-alpha-D-Man-(1->3)-[beta-D-GlcNAc-(1->2)-alpha-D-Man-(1->6)]-beta-D-Man-(1->4)-beta-D-GlcNAc-(1->4)-beta-D-GlcNAc}-L-asparaginyl-[protein] + GDP-beta-L-fucose = an N(4)-{beta-D-GlcNAc-(1->2)-alpha-D-Man-(1->3)-[beta-D-GlcNAc-(1->2)-alpha-D-Man-(1->6)]-beta-D-Man-(1->4)-beta-D-GlcNAc-(1->4)-[alpha-L-Fuc-(1->6)]-beta-D-GlcNAc}-L-asparaginyl-[protein] + GDP + H(+) [RHEA:12985]
Member: UDP-N-acetylglucosamine--dolichyl-phosphate N-acetylglucosaminephosphotransferase (EC 2.7.8.15). Genes: Dpagt1 (UROIND_R10397, A0A852KJM4)
  a di-trans,poly-cis-dolichyl phosphate + UDP-N-acetyl-alpha-D-glucosamine = an N-acetyl-alpha-D-glucosaminyl-diphospho-di-trans,poly-cis-dolichol + UMP [RHEA:13289]
Member: dolichyldiphosphatase (EC 3.6.1.43). Genes: Dolpp1 (UROIND_R07360, A0A852KXH6)
  a di-trans,poly-cis-dolichyl diphosphate + H2O = a di-trans,poly-cis-dolichyl phosphate + phosphate + H(+) [RHEA:14385]
Member: xylosylprotein 4-beta-galactosyltransferase (EC 2.4.1.133). Genes: B4galt7 (UROIND_R00455, A0A852LBI7)
  3-O-(beta-D-xylosyl)-L-seryl-[protein] + UDP-alpha-D-galactose = 3-O-(beta-D-galactosyl-(1->4)-beta-D-xylosyl)-L-seryl-[protein] + UDP + H(+) [RHEA:15297]
Member: N-acetylgalactosaminide beta-1,3-galactosyltransferase (EC 2.4.1.122). Genes: C1galt1 (UROIND_R09915, A0A852LDH3)
  an N-acetyl-alpha-D-galactosaminyl derivative + UDP-alpha-D-galactose = a beta-D-galactosyl-(1->3)-N-acetyl-alpha-D-galactosaminyl derivative + UDP + H(+) [RHEA:15621]
Member: alpha-1,6-mannosyl-glycoprotein 6-beta-N-acetylglucosaminyltransferase (EC 2.4.1.155). Genes: Mgat5 (UROIND_R10868, A0A852KRH2), Mgat5b (UROIND_R02421, A0A852L0Y5)
  N(4)-{beta-D-GlcNAc-(1->2)-[beta-D-GlcNAc-(1->4)]-alpha-D-Man-(1->3)-[beta-D-GlcNAc-(1->2)-alpha-D-Man-(1->6)]-beta-D-Man-(1->4)-beta-D-GlcNAc-(1->4)-beta-D-GlcNAc}-L-asparaginyl-[protein] + UDP-N-acetyl-alpha-D-glucosamine = N(4)-{beta-D-GlcNAc-(1->2)-[beta-D-GlcNAc-(1->4)]-alpha-D-Man-(1->3)-[beta-D-GlcNAc-(1->2)-[beta-D-GlcNAc-(1->6)]-alpha-D-Man-(1->6)]-beta-D-Man-(1->4)-beta-D-GlcNAc-(1->4)-beta-D-GlcNAc}-L-asparaginyl-[protein] + UDP + H(+) [RHEA:16921]
Member: N-acetyllactosamine synthase (EC 2.4.1.90). Genes: B4galt1 (UROIND_R09320, A0A852KGK5), B4galt2 (UROIND_R07936, A0A852KJF1), B4galt4 (UROIND_R00609, A0A852L938)
  N-acetyl-D-glucosamine + UDP-alpha-D-galactose = beta-D-galactosyl-(1->4)-N-acetyl-D-glucosamine + UDP + H(+) [RHEA:17745]
Member: N-acetyllactosamine synthase (EC 2.4.1.90); neolactotriaosylceramide beta-1,4-galactosyltransferase (EC 2.4.1.275); beta-N-acetylglucosaminylglycopeptide beta-1,4-galactosyltransferase (EC 2.4.1.38). Genes: B4galt3_1 (UROIND_R12819, A0A852L0S9)
  N-acetyl-D-glucosamine + UDP-alpha-D-galactose = beta-D-galactosyl-(1->4)-N-acetyl-D-glucosamine + UDP + H(+) [RHEA:17745]
  a beta-D-GlcNAc-(1->3)-beta-D-Gal-(1->4)-beta-D-Glc-(1<->1)-Cer(d18:1(4E)) + UDP-alpha-D-galactose = a neolactoside nLc4Cer(d18:1(4E)) + UDP + H(+) [RHEA:31499]
  an N-acetyl-beta-D-glucosaminyl derivative + UDP-alpha-D-galactose = a beta-D-galactosyl-(1->4)-N-acetyl-beta-D-glucosaminyl derivative + UDP + H(+) [RHEA:22932]
  a beta-D-glucosylceramide + UDP-alpha-D-galactose = a beta-D-galactosyl-(1->4)-beta-D-glucosyl-(1<->1)-ceramide + UDP + H(+) [RHEA:62552]
  a neolactoside IV(3)-beta-GlcNAc-nLc4Cer + UDP-alpha-D-galactose = a neolactoside nLc6Cer + UDP + H(+) [RHEA:62548]
Member: dolichyl-phosphate beta-D-mannosyltransferase (EC 2.4.1.83). Genes: Dpm1 (UROIND_R01509, A0A852KJD4)
  a di-trans,poly-cis-dolichyl phosphate + GDP-alpha-D-mannose = a di-trans,poly-cis-dolichyl beta-D-mannosyl phosphate + GDP [RHEA:21184]
Member: dolichyl-diphosphooligosaccharide--protein glycotransferase (EC 2.4.99.18). Genes: Stt3b (UROIND_R03921, A0A852L877), Stt3a (UROIND_R09590, A0A852LC05)
  a di-trans,poly-cis-dolichyl diphosphooligosaccharide + L-asparaginyl-[protein] = N(4)-(oligosaccharide-(1->4)-N-acetyl-beta-D-glucosaminyl-(1->4)-N-acetyl-beta-D-glucosaminyl)-L-asparaginyl-[protein] + a di-trans,poly-cis-dolichyl diphosphate + H(+) [RHEA:22980]
Member: galactosylgalactosylxylosylprotein 3-beta-glucuronosyltransferase (EC 2.4.1.135). Genes: B3gat1_0 (UROIND_R10488, A0A852KD35), B3gat2 (UROIND_R00823, A0A852KYC5), B3gat1_1 (UROIND_R00294, A0A852LBK7)
  3-O-(beta-D-galactosyl-(1->3)-beta-D-galactosyl-(1->4)-beta-D-xylosyl)-L-seryl-[protein] + UDP-alpha-D-glucuronate = 3-O-(beta-D-GlcA-(1->3)-beta-D-Gal-(1->3)-beta-D-Gal-(1->4)-beta-D-Xyl)-L-seryl-[protein] + UDP + H(+) [RHEA:24168]
Member: GDP-Man:Man2GlcNAc2-PP-dolichol alpha-1,6-mannosyltransferase (EC 2.4.1.257); GDP-Man:Man1GlcNAc2-PP-dolichol alpha-1,3-mannosyltransferase (EC 2.4.1.132). Genes: Alg2 (UROIND_R06559, A0A852K955)
  an alpha-D-Man-(1->3)-beta-D-Man-(1->4)-beta-D-GlcNAc-(1->4)-alpha-D-GlcNAc-diphospho-di-trans,poly-cis-dolichol + GDP-alpha-D-mannose = an alpha-D-Man-(1->3)-[alpha-D-Man-(1->6)]-beta-D-Man-(1->4)-beta-D-GlcNAc-(1->4)-alpha-D-GlcNAc-diphospho-di-trans,poly-cis-dolichol + GDP + H(+) [RHEA:29519]
  a beta-D-Man-(1->4)-beta-D-GlcNAc-(1->4)-alpha-D-GlcNAc-diphospho-di-trans,poly-cis-dolichol + GDP-alpha-D-mannose = an alpha-D-Man-(1->3)-beta-D-Man-(1->4)-beta-D-GlcNAc-(1->4)-alpha-D-GlcNAc-diphospho-di-trans,poly-cis-dolichol + GDP + H(+) [RHEA:29515]
Member: GDP-Man:Man3GlcNAc2-PP-dolichol alpha-1,2-mannosyltransferase (EC 2.4.1.131). Genes: Alg11 (UROIND_R10191, A0A852KU25)
  an alpha-D-Man-(1->3)-[alpha-D-Man-(1->6)]-beta-D-Man-(1->4)-beta-D-GlcNAc-(1->4)-alpha-D-GlcNAc-diphospho-di-trans,poly-cis-dolichol + 2 GDP-alpha-D-mannose = an alpha-D-Man-(1->2)-alpha-D-Man-(1->2)-alpha-D-Man-(1->3)-[alpha-D-Man-(1->6)]-beta-D-Man-(1->4)-beta-D-GlcNAc-(1->4)-alpha-D-GlcNAc-diphospho-di-trans,poly-cis-dolichol + 2 GDP + 2 H(+) [RHEA:29523]
Member: dolichyl-P-Man:Man5GlcNAc2-PP-dolichol alpha-1,3-mannosyltransferase (EC 2.4.1.258). Genes: Alg3 (UROIND_R12895, A0A852L8D8)
  an alpha-D-Man-(1->2)-alpha-D-Man-(1->2)-alpha-D-Man-(1->3)-[alpha-D-Man-(1->6)]-beta-D-Man-(1->4)-beta-D-GlcNAc-(1->4)-alpha-D-GlcNAc-diphospho-di-trans,poly-cis-dolichol + a di-trans,poly-cis-dolichyl beta-D-mannosyl phosphate = an alpha-D-Man-(1->2)-alpha-D-Man-(1->2)-alpha-D-Man-(1->3)-[alpha-D-Man-(1->3)-alpha-D-Man-(1->6)]-beta-D-Man-(1->4)-beta-D-GlcNAc-(1->4)-alpha-D-GlcNAc-diphospho-di-trans,poly-cis-dolichol + a di-trans,poly-cis-dolichyl phosphate + H(+) [RHEA:29527]
Member: dolichyl-P-Man:Man7GlcNAc2-PP-dolichol alpha-1,6-mannosyltransferase (EC 2.4.1.260). Genes: Alg12 (UROIND_R13198, A0A852L4U4)
  an alpha-D-Man-(1->2)-alpha-D-Man-(1->2)-alpha-D-Man-(1->3)-[alpha-D-Man-(1->2)-alpha-D-Man-(1->3)-alpha-D-Man-(1->6)]-beta-D-Man-(1->4)-beta-D-GlcNAc-(1->4)-alpha-D-GlcNAc-diphospho-di-trans,poly-cis-dolichol + a di-trans,poly-cis-dolichyl beta-D-mannosyl phosphate = an alpha-D-Man-(1->2)-alpha-D-Man-(1->2)-alpha-D-Man-(1->3)-[alpha-D-Man-(1->2)-alpha-D-Man-(1->3)-[alpha-D-Man-(1->6)]-alpha-D-Man-(1->6)]-beta-D-Man-(1->4)-beta-D-GlcNAc-(1->4)-alpha-D-GlcNAc-diphospho-di-trans,poly-cis-dolichol + a di-trans,poly-cis-dolichyl phosphate + H(+) [RHEA:29535]
Member: dolichyl-P-Glc:Man9GlcNAc2-PP-dolichol alpha-1,3-glucosyltransferase (EC 2.4.1.267). Genes: Alg6 (UROIND_R02397, A0A852KF08)
  an alpha-D-Man-(1->2)-alpha-D-Man-(1->2)-alpha-D-Man-(1->3)-[alpha-D-Man-(1->2)-alpha-D-Man-(1->3)-[alpha-D-Man-(1->2)-alpha-D-Man-(1->6)]-alpha-D-Man-(1->6)]-beta-D-Man-(1->4)-beta-D-GlcNAc-(1->4)-alpha-D-GlcNAc-diphospho-di-trans,poly-cis-dolichol + a di-trans,poly-cis-dolichyl beta-D-glucosyl phosphate = an alpha-D-Glc-(1->3)-alpha-D-Man-(1->2)-alpha-D-Man-(1->2)-alpha-D-Man-(1->3)-[alpha-D-Man-(1->2)-alpha-D-Man-(1->3)-[alpha-D-Man-(1->2)-alpha-D-Man-(1->6)]-alpha-D-Man-(1->6)]-beta-D-Man-(1->4)-beta-D-GlcNAc-(1->4)-alpha-D-GlcNAc-diphospho-di-trans,poly-cis-dolichol + a di-trans,poly-cis-dolichyl phosphate + H(+) [RHEA:30635]
Member: glucosylceramide beta-1,4-galactosyltransferase (EC 2.4.1.274). Genes: B4galt5 (UROIND_R11372, A0A852K9J2), B4galt6 (UROIND_R04002, A0A852KKY0)
  a beta-D-glucosyl-(1<->1')-N-acylsphing-4-enine + UDP-alpha-D-galactose = a beta-D-Gal-(1->4)-beta-D-Glc-(1<->1)-Cer(d18:1(4E)) + UDP + H(+) [RHEA:31495]
Member: protein O-mannose beta-1,4-N-acetylglucosaminyltransferase (EC 2.4.1.312). Genes: Pomgnt2 (UROIND_R13022, A0A852KYZ1)
  3-O-(alpha-D-mannosyl)-L-threonyl-[protein] + UDP-N-acetyl-alpha-D-glucosamine = 3-O-(N-acetyl-beta-D-glucosaminyl-(1->4)-alpha-D-mannosyl)-L-threonyl-[protein] + UDP + H(+) [RHEA:37663]
Member: polypeptide N-acetylgalactosaminyltransferase (EC 2.4.1.41). Genes: Galnt14 (UROIND_R06249, A0A852K7H7), Galnt3 (UROIND_R06262, A0A852KAW8), Galnt10 (UROIND_R04716, A0A852KJR5), Galnt2 (UROIND_R11002, A0A852KS13), Galnt16 (UROIND_R02448, A0A852KTP4), Galnt7 (UROIND_R14468, A0A852KZM8)
  L-threonyl-[protein] + UDP-N-acetyl-alpha-D-galactosamine = a 3-O-[N-acetyl-alpha-D-galactosaminyl]-L-threonyl-[protein] + UDP + H(+) [RHEA:52424]
  L-seryl-[protein] + UDP-N-acetyl-alpha-D-galactosamine = a 3-O-[N-acetyl-alpha-D-galactosaminyl]-L-seryl-[protein] + UDP + H(+) [RHEA:23956]
Member: ditrans,polycis-polyprenyl diphosphate synthase [(2E,6E)-farnesyl diphosphate specific] (EC 2.5.1.87). Genes: Nus1 (UROIND_R02241, A0A852KU48)
  n isopentenyl diphosphate + (2E,6E)-farnesyl diphosphate = a di-trans,poly-cis-polyprenyl diphosphate + n diphosphate [RHEA:53008]
Member: dolichyl-phosphate-mannose--protein mannosyltransferase (EC 2.4.1.109). Genes: Pomt1 (UROIND_R08154, A0A852KGT4)
  a di-trans,poly-cis-dolichyl beta-D-mannosyl phosphate + L-threonyl-[protein] = 3-O-(alpha-D-mannosyl)-L-threonyl-[protein] + a di-trans,poly-cis-dolichyl phosphate + H(+) [RHEA:53396]
  a di-trans,poly-cis-dolichyl beta-D-mannosyl phosphate + L-seryl-[protein] = 3-O-(alpha-D-mannosyl)-L-seryl-[protein] + a di-trans,poly-cis-dolichyl phosphate + H(+) [RHEA:17377]
Member: D-ribitol-5-phosphate cytidylyltransferase (EC 2.7.7.40). Genes: Ispd (UROIND_R09598, A0A852L7P8)
  D-ribulose 5-phosphate + CTP + H(+) = CDP-D-ribulose + diphosphate [RHEA:53612]
  D-ribitol 5-phosphate + CTP + H(+) = CDP-L-ribitol + diphosphate [RHEA:12456]
  D-ribose 5-phosphate + CTP + H(+) = CDP-D-ribose + diphosphate [RHEA:53872]
Member. Genes: Pomgnt1 (UROIND_R10913, A0A852KAY9)
  3-O-(alpha-D-mannosyl)-L-threonyl-[protein] + UDP-N-acetyl-alpha-D-glucosamine = 3-O-(N-acetyl-beta-D-glucosaminyl-(1->2)-alpha-D-mannosyl)-L-threonyl-[protein] + UDP + H(+) [RHEA:54128]
Member. Genes: Fut7 (UROIND_R01317, A0A852KSD1)
  an N-acetyl-alpha-neuraminyl-(2->3)-beta-D-galactosyl-(1->4)-N-acetyl-beta-D-glucosaminyl derivative + GDP-beta-L-fucose = an alpha-Neu5Ac-(2->3)-beta-D-Gal-(1->4)-[alpha-L-Fuc-(1->3)]-beta-D-GlcNAc derivative + GDP + H(+) [RHEA:56076]
Member: 4-galactosyl-N-acetylglucosaminide 3-alpha-L-fucosyltransferase (EC 2.4.1.152); 3-galactosyl-N-acetylglucosaminide 4-alpha-L-fucosyltransferase (EC 2.4.1.65). Genes: Fut3 (UROIND_R09212, A0A852KHU3)
  an N-acetyl-alpha-neuraminyl-(2->3)-beta-D-galactosyl-(1->4)-N-acetyl-beta-D-glucosaminyl derivative + GDP-beta-L-fucose = an alpha-Neu5Ac-(2->3)-beta-D-Gal-(1->4)-[alpha-L-Fuc-(1->3)]-beta-D-GlcNAc derivative + GDP + H(+) [RHEA:56076]
  a beta-D-galactosyl-(1->4)-N-acetyl-beta-D-glucosaminyl derivative + GDP-beta-L-fucose = a beta-D-galactosyl-(1->4)-[alpha-L-fucosyl-(1->3)]-N-acetyl-beta-D-glucosaminyl derivative + GDP + H(+) [RHEA:14257]
  an alpha-Neu5Ac-(2->3)-beta-D-Gal-(1->4)-beta-D-GlcNAc-(1->3)-beta-D-Gal-(1->4)-[alpha-L-Fuc-(1->3)]-beta-D-GlcNAc derivative + GDP-beta-L-fucose = an alpha-Neu5Ac-(2->3)-beta-D-Gal-(1->4)-[alpha-L-Fuc-(1->3)]-beta-D-GlcNAc-(1->3)-beta-D-Gal-(1->4)-[alpha-L-Fuc-(1->3)]-beta-D-GlcNAc derivative + GDP + H(+) [RHEA:52864]
  beta-D-galactosyl-(1->4)-N-acetyl-D-glucosamine + GDP-beta-L-fucose = beta-D-galactosyl-(1->4)-[alpha-L-fucosyl-(1->3)]-N-acetyl-D-glucosamine + GDP + H(+) [RHEA:62824]
  a beta-D-galactosyl-(1->3)-N-acetyl-beta-D-glucosaminyl derivative + GDP-beta-L-fucose = a beta-D-galactosyl-(1->3)-[alpha-L-fucosyl-(1->4)]-N-acetyl-beta-D-glucosaminyl derivative + GDP + H(+) [RHEA:23628]
  an alpha-Neu5Ac-(2->3)-beta-D-Gal-(1->3)-D-GlcNAc derivative + GDP-beta-L-fucose = an alpha-Neu5Ac-(2->3)-beta-D-Gal-(1->3)-[alpha-L-Fuc-(1->4)]-beta-D-GlcNAc derivative + GDP + H(+) [RHEA:62904]
Member: 4-galactosyl-N-acetylglucosaminide 3-alpha-L-fucosyltransferase (EC 2.4.1.152). Genes: Fut9 (UROIND_R14667, A0A852L3J4)
  an N-acetyl-alpha-neuraminyl-(2->3)-beta-D-galactosyl-(1->4)-N-acetyl-beta-D-glucosaminyl derivative + GDP-beta-L-fucose = an alpha-Neu5Ac-(2->3)-beta-D-Gal-(1->4)-[alpha-L-Fuc-(1->3)]-beta-D-GlcNAc derivative + GDP + H(+) [RHEA:56076]
  a beta-D-galactosyl-(1->4)-N-acetyl-beta-D-glucosaminyl derivative + GDP-beta-L-fucose = a beta-D-galactosyl-(1->4)-[alpha-L-fucosyl-(1->3)]-N-acetyl-beta-D-glucosaminyl derivative + GDP + H(+) [RHEA:14257]
  an alpha-Neu5Ac-(2->3)-beta-D-Gal-(1->4)-beta-D-GlcNAc-(1->3)-beta-D-Gal-(1->4)-beta-D-GlcNAc derivative + GDP-beta-L-fucose = an alpha-Neu5Ac-(2->3)-beta-D-Gal-(1->4)-beta-D-GlcNAc-(1->3)-beta-D-Gal-(1->4)-[alpha-L-Fuc-(1->3)]-beta-D-GlcNAc derivative + GDP + H(+) [RHEA:68044]
  a neolactoside nLc4Cer + GDP-beta-L-fucose = a neolactoside III(3)-alpha-Fuc-nLc4Cer + GDP + H(+) [RHEA:48376]
  alpha-N-glycoloylneuraminosyl-(2->3)-beta-D-galactosyl-(1->4)-N-acetyl-beta-D-glucosaminyl-(1->3)-beta-D-galactosyl-(1->4)-N-acetyl-beta-D-glucosaminyl-(1->3)-beta-D-galactosyl-(1->4)-beta-D-glucosyl-(1<->1')-ceramide + GDP-beta-L-fucose = alpha-N-glycoloylneuraminosyl-(2->3)-beta-D-galactosyl-(1->4)-N-acetyl-beta-D-glucosaminyl-(1->3)-beta-D-galactosyl-(1->4)-[alpha-L-fucosyl-(1->3)]-N-acetyl-beta-D-glucosaminyl-(1->3)-beta-D-galactosyl-(1->4)-beta-D-glucosyl-(1<->1')-ceramide + GDP + H(+) [RHEA:48388]
  an alpha-L-Fuc-(1->2)-beta-D-Gal-(1->4)-beta-D-GlcNAc derivative + GDP-beta-L-fucose = an alpha-L-Fuc-(1->2)-beta-D-Gal-(1->4)-[alpha-L-Fuc-(1->3)]-beta-D-GlcNAc derivative + GDP + H(+) [RHEA:77191]
  alpha-D-galactosyl-(1->3)-beta-D-galactosyl-(1->4)-N-acetyl-beta-D-glucosaminyl-(1->3)-beta-D-galactosyl-(1->4)-beta-D-glucosyl-(1<->1')-ceramide + GDP-beta-L-fucose = a neolactoside IV(3)-alpha-Gal,III(3)-alpha-Fuc-nLc4Cer + GDP + H(+) [RHEA:48380]
  beta-D-Gal-(1->4)-beta-D-GlcNAc-(1->3)-beta-D-Gal-(1->4)-D-Glc + GDP-beta-L-fucose = beta-D-Gal-(1->4)-[alpha-L-Fuc-(1->3)]-beta-D-GlcNAc-(1->3)-beta-D-Gal-(1->4)-D-Glc + GDP + H(+) [RHEA:77187]
Member: 4-galactosyl-N-acetylglucosaminide 3-alpha-L-fucosyltransferase (EC 2.4.1.152). Genes: Fut4 (UROIND_R13838, A0A852KVY8)
  an N-acetyl-alpha-neuraminyl-(2->3)-beta-D-galactosyl-(1->4)-N-acetyl-beta-D-glucosaminyl derivative + GDP-beta-L-fucose = an alpha-Neu5Ac-(2->3)-beta-D-Gal-(1->4)-[alpha-L-Fuc-(1->3)]-beta-D-GlcNAc derivative + GDP + H(+) [RHEA:56076]
  a beta-D-galactosyl-(1->4)-N-acetyl-beta-D-glucosaminyl derivative + GDP-beta-L-fucose = a beta-D-galactosyl-(1->4)-[alpha-L-fucosyl-(1->3)]-N-acetyl-beta-D-glucosaminyl derivative + GDP + H(+) [RHEA:14257]
  an alpha-Neu5Ac-(2->3)-beta-D-Gal-(1->4)-beta-D-GlcNAc-(1->3)-beta-D-Gal-(1->4)-beta-D-GlcNAc derivative + GDP-beta-L-fucose = an alpha-Neu5Ac-(2->3)-beta-D-Gal-(1->4)-beta-D-GlcNAc-(1->3)-beta-D-Gal-(1->4)-[alpha-L-Fuc-(1->3)]-beta-D-GlcNAc derivative + GDP + H(+) [RHEA:68044]
  an alpha-Neu5Ac-(2->3)-beta-D-Gal-(1->4)-beta-D-GlcNAc6S derivative + GDP-beta-L-fucose = an alpha-Neu5Ac-(2->3)-beta-D-Gal-(1->4)-[alpha-L-Fuc-(1->3)]-beta-D-GlcNAc6S derivative + GDP + H(+) [RHEA:62004]
Member: peptide-O-fucosyltransferase (EC 2.4.1.221). Genes: Pofut1 (UROIND_R03229, A0A852KI85), Fut11 (UROIND_R11262, A0A852KLF8)
  L-seryl-[protein] + GDP-beta-L-fucose = 3-O-(alpha-L-fucosyl)-L-seryl-[protein] + GDP + H(+) [RHEA:63644]
  L-threonyl-[protein] + GDP-beta-L-fucose = 3-O-(alpha-L-fucosyl)-L-threonyl-[protein] + GDP + H(+) [RHEA:70491]
Member: peptide-O-fucosyltransferase (EC 2.4.1.221). Genes: Fut10 (UROIND_R07071, A0A852L4U2)
  L-threonyl-[protein] + GDP-beta-L-fucose = 3-O-(alpha-L-fucosyl)-L-threonyl-[protein] + GDP + H(+) [RHEA:70491]
  L-seryl-[protein] + GDP-beta-L-fucose = 3-O-(alpha-L-fucosyl)-L-seryl-[protein] + GDP + H(+) [RHEA:63644]
Other members. Genes: Rpn2 (UROIND_R09151, A0A852K743), Ext1c (UROIND_R01610, A0A852K8Z6), Tmtc4 (UROIND_R05329, A0A852KAR3), Galnt18 (UROIND_R06936, A0A852KD77), Ext1 (UROIND_R05420, A0A852KEA5), Tmtc3 (UROIND_R01075, A0A852KEW0), Ddost (UROIND_R01983, A0A852KFD2), Galnt4 (UROIND_R14748, A0A852KFJ3), Dpm3 (UROIND_R14951, A0A852KHM6), Galnt13 (UROIND_R13432, A0A852KI23), Alg9 (UROIND_R03976, A0A852KK53), Galnt1 (UROIND_R06595, A0A852KK95), Ogt (UROIND_R06435, A0A852KKX8), Galnt9 (UROIND_R13449, A0A852KL45), Magt1 (UROIND_R12228, A0A852KS25), Dpm2 (UROIND_R10597, A0A852KX01), Alg8 (UROIND_R02594, A0A852KXD7), Ostc (UROIND_R11226, A0A852L136), B4galt3_2 (UROIND_R00293, A0A852L3P2), Rpn1 (UROIND_R06823, A0A852L5L8), Dad1 (UROIND_R07074, A0A852L616), Galnt5 (UROIND_R09666, A0A852L950), Galnt6 (UROIND_R08206, A0A852LAH0), Pomt2 (UROIND_R00265, A0A852LAT6)
